One subsystem of EMBL GEMs Streptococcus ovis DSM 16829, a genome-scale metabolic model of Streptococcus ovis DSM 16829: 18 reactions and 8 genes.
The model file names no subsystems; reactions are grouped by the subsystem or pathway that their identifiers have in BiGG, VMH, KEGG or MetaCyc, so a group may be only a fragment of its pathway.

- Acetyl-CoA + L-Homoserine <-> CoA + O Acetyl L homoserine in the cytosol. Homoserine O trans acetylase (EC 2.3.1.31), encoded by WP_018379061.1 or WP_042361659.1.
- Hydrogen sulfide + O Acetyl L homoserine -> Acetate + H+ + L-Homocysteine in the cytosol. O acetylhomoserine  thiol  lyase (EC 2.5.1.49), encoded by WP_042361659.1.
- S-Adenosyl-L-methionine + L-Homocysteine -> S-Adenosyl-L-homocysteine + H+ + L-Methionine in the cytosol. Homocysteine S-methyltransferase (EC 2.1.1.10), no gene assigned.
- S-Adenosyl-L-homocysteine + H2O -> Adenine + S-Ribosyl-L-homocysteine in the cytosol. S-adenosylhomocysteine nucleosidase (EC 3.2.2.9), encoded by WP_018378556.1.
- S-Ribosyl-L-homocysteine -> 4,5-dihydroxy-2,3-pentanedione + L-Homocysteine in the cytosol. S-ribosylhomocysteine cleavage enzyme (EC 4.4.1.21), encoded by WP_018377801.1.
- 4,5-dihydroxy-2,3-pentanedione -> H2O + 4-hydroxy-5-methyl-3(2H)-furanone in the cytosol. 4,5-dihydroxy-2,3-pentanedione cyclization (spontaneous), spontaneous (no gene).
- S-Adenosyl-L-methionine + Cytosine <-> S-Adenosyl-L-homocysteine + H+ + 5-Methylcytosine in the cytosol. Cytosine 5 methyltransferase (EC 2.1.1.37), no gene assigned.
- ATP + H2O + L-Methionine -> S-Adenosyl-L-methionine + Phosphate + Diphosphate in the cytosol. Methionine adenosyltransferase (EC 2.5.1.6), encoded by WP_018377132.1.
- Hydrogen peroxide + L-Methionine -> H2O + L-Methionine Sulfoxide in the cytosol. Methionine oxidation (spontaneous), spontaneous (no gene).
- L-Methionine Sulfoxide + Reduced thioredoxin -> H2O + L-Methionine + Oxidized thioredoxin in the cytosol. L-methionine-S-oxide reductase (EC 1.8.4.14), encoded by WP_018378583.1.
- Hydrogen peroxide + L-Methionine -> H2O + L-methionine-R-sulfoxide in the cytosol. Methionine oxidation 2 (spontaneous), spontaneous (no gene).
- L-methionine-R-sulfoxide + Reduced thioredoxin -> H2O + L-Methionine + Oxidized thioredoxin in the cytosol. L-methionine-R-sulfoxide reductase (EC 1.8.4.14), encoded by WP_018378583.1.
- L-Cysteine + O Acetyl L homoserine -> Acetate + L-Cystathionine + H+ in the cytosol. Metb1 (EC 2.5.1.48), no gene assigned.
- L-Cystathionine + H2O -> L-Homocysteine + Ammonium + Pyruvate in the cytosol. Cystathionine b-lyase (EC 4.4.1.8), encoded by WP_018378387.1.
- L-Homoserine + Succinyl-CoA -> CoA + O-Succinyl-L-homoserine in the cytosol. Homoserine O-succinyltransferase (EC 2.3.1.46), encoded by WP_018379061.1.
- Hydrogen sulfide + O-Succinyl-L-homoserine -> L-Homocysteine + Succinate in the cytosol. O succinylhomoserine lyase  H2S (EC 2.5.1.-, 2.5.1.48), encoded by WP_018378388.1.
- Hydrogen sulfide + O-Succinyl-L-homoserine -> H+ + L-Homocysteine + Succinate in the cytosol. O-succinylhomoserine lyase (H2S) (EC 2.5.1.48), encoded by WP_042361659.1.
- H2O + O-Succinyl-L-homoserine -> 2-Oxobutanoate + H+ + Ammonium + Succinate in the cytosol. O succinylhomoserine lyase  elimination   reversible (EC 4.2.99.9), encoded by WP_018378388.1.

Genes: WP_018378556.1, WP_042361659.1, WP_018378387.1, WP_018379061.1, WP_018377132.1, WP_018378583.1, WP_018377801.1, WP_018378388.1

Subsystem: Methionine Metabolism